Organism: Neiella litorisoli. Proteins placed by automatic annotation (unreviewed entries).

Member: dTDP-4-dehydrorhamnose reductase (EC 1.1.1.133). Genes: IC617_07980 (A0A8J6QQG7), rfbD (IC617_10285, A0A8J6R317)
  dTDP-beta-L-rhamnose + NADP(+) = dTDP-4-dehydro-beta-L-rhamnose + NADPH + H(+) [RHEA:21796]
Member: UDP-N-acetylglucosamine--undecaprenyl-phosphate N-acetylglucosaminephosphotransferase (EC 2.7.8.33). Genes: wecA (IC617_10320, A0A8J6UPZ3)
  di-trans,octa-cis-undecaprenyl phosphate + UDP-N-acetyl-alpha-D-glucosamine = N-acetyl-alpha-D-glucosaminyl-di-trans,octa-cis-undecaprenyl diphosphate + UMP [RHEA:28090]

Pathway: LPS O-antigen biosynthesis (bacterial outer membrane biogenesis) in Neiella litorisoli.
